Short day regulated expression of florigens

Organism: Malus domestica
Source: Plant Reactome R-MDO-8934108; GO: inflorescence development (GO:0010229)

Inferred computationally, by protein orthology, from the curated rice pathway; names of forms and residue numbers follow that pathway's proteins.

Parent pathway: Inflorescence development

Steps, following the curated links (steps without a link are placed after those that make their inputs):

Step 1: Formation of LC2:VIL2 complex
Inputs: LOC103453826 + LOC103400576
Outputs: LC2:VIL2
Location: nucleoplasm
Where:
  LC2:VIL2 = complex of LOC103453826, LOC103400576

Step 2: Expression of LF
Outputs: Homologues of LF
Location: nucleoplasm
Negative regulators: LC2:VIL2
Where:
  Homologues of LF = any of MD09G0172500, LOC103414780

Step 3: Expression of Hd1 under short day photoperiod
Outputs: Homologues of Hd1
Location: nucleoplasm
Negative regulators: Homologues of LF
Where:
  Homologues of Hd1 = any of LOC103442471, LOC103404672
Next: step 4

Step 4: Expression of Ghd8 under short day photoperiod
Outputs: LOC103432236
Location: nucleoplasm
Positive regulators: Homologues of Hd1

Step 5: Homodimerization of HAF1
Inputs: 2 Homologues of HAF1
Outputs: HAF1 homodimer
Location: nucleoplasm
Where:
  Homologues of HAF1 = any of LOC103428128, LOC103431298, LOC103441105
  HAF1 homodimer = complex of 2 Homologues of HAF1

Step 6: Binding of HAF1 to Hd1
Inputs: HAF1 homodimer + Homologues of Hd1
Outputs: Hd1:HAF1
Location: nucleoplasm
Catalysed by: HAF1 homodimer, ubiquitin protein ligase activity
Where:
  Hd1:HAF1 = complex of HAF1 homodimer, Homologues of Hd1

Step 7: Ubiquitin mediated degradation of Hd1
Inputs: Hd1:HAF1
Outputs: Homologues of Hd1 ubi
Location: nucleoplasm
Where:
  Homologues of Hd1 ubi = any of LOC103442471 {ubiquitinylated lysine}, LOC103404672 {ubiquitinylated lysine}

Step 8: Expression of COL13
Outputs: LOC103413394
Location: nucleoplasm
Positive regulators: Homologues of PfrB
Where:
  Homologues of PfrB = any of MD16G0135700, LOC103423949, MD16G0135800

Genes (14): LOC103400576, LOC103404672, LOC103413394, LOC103414780, LOC103423949, LOC103428128, LOC103431298, LOC103432236, LOC103441105, LOC103442471, LOC103453826, MD09G0172500, MD16G0135700, MD16G0135800